L-arginine degradation via ADI pathway in Zooshikella ganghwensis

Class: Amino-acid degradation. Proteins placed by automatic annotation (unreviewed entries).

Sub-pathway: carbamoyl phosphate from L-arginine
Step 1 of 2: arginine deiminase (EC 3.5.3.6). Genes: arcA (B9G39_14665, A0A4P9VNU6)
  L-arginine + H2O = L-citrulline + NH4(+) [RHEA:19597]
